Fatty acids biosynthesis in Idiomarina loihiensis L2TR

Genome GCF_000008465.1 (Gammaproteobacteria); 14 of 15 orthologous groups present.

- AccA, Acetyl-CoA carboxylase alpha subunit (COG0825; EC 6.4.1.2): IL_RS08625 (WP_011234924.1, 318 aa)
  hydrogencarbonate + acetyl-CoA + ATP = malonyl-CoA + ADP + phosphate + H(+)
- AccB, Biotin carboxyl carrier protein (COG0511): IL_RS03955 (WP_011234030.1, 301 aa), IL_RS08345 (WP_011234870.1, 300 aa), IL_RS08870 (WP_011234971.1, 603 aa), IL_RS11740 (WP_011235511.1, 151 aa)
- AccC, Biotin carboxylase (COG0439; EC 6.3.4.14): IL_RS11745 (WP_011235512.1, 449 aa)
  N(6)-biotinyl-L-lysyl-[protein] + hydrogencarbonate + ATP = N(6)-carboxybiotinyl-L-lysyl-[protein] + ADP + phosphate + H(+)
- AccD, Acetyl-CoA carboxylase beta subunit (COG0777; EC 6.4.1.2): IL_RS05210 (WP_011234267.1, 292 aa)
  hydrogencarbonate + acetyl-CoA + ATP = malonyl-CoA + ADP + phosphate + H(+)
- FabD, Malonyl CoA-acyl carrier protein transacylase (COG0331; EC 2.3.1.39): IL_RS00890 (WP_011233439.1, 333 aa), IL_RS06885 (WP_011234587.1, 306 aa)
  holo-[ACP] + malonyl-CoA = malonyl-[ACP] + CoA
- FabH, 3-oxoacyl-[acyl-carrier-protein] synthase III (COG0332; EC 2.3.1.41;EC 2.3.1.180): IL_RS06890 (WP_011234588.1, 320 aa), IL_RS09570 (WP_011235096.1, 362 aa)
  a fatty acyl-[ACP] + malonyl-[ACP] + H(+) = a 3-oxoacyl-[ACP] + holo-[ACP] + CO2; malonyl-[ACP] + acetyl-CoA + H(+) = 3-oxobutanoyl-[ACP] + CO2 + CoA
- FabG, 3-oxoacyl-[acyl-carrier-protein] reductase (COG1028; EC 1.1.1.100): IL_RS00425 (WP_011233346.1, 264 aa), IL_RS00720 (WP_011233405.1, 242 aa), IL_RS02760 (WP_011233802.1, 241 aa), IL_RS04030 (WP_011234043.1, 259 aa), IL_RS04410 (WP_011234117.1, 254 aa), IL_RS05330 (WP_011234291.1, 250 aa), IL_RS06880 (WP_011234586.1, 245 aa), IL_RS07840 (WP_011234774.1, 235 aa), IL_RS08230 (WP_011234848.1, 288 aa), IL_RS12545 (WP_011235671.1, 240 aa)
  a (3R)-hydroxyacyl-[ACP] + NADP(+) = a 3-oxoacyl-[ACP] + NADPH + H(+)
- FabA, 3-hydroxymyristoyl/3-hydroxydecanoyl-[acyl carrier protein] dehydratase (COG0764; EC 4.2.1.59): IL_RS00665 (WP_011233394.1, 118 aa), IL_RS04250 (WP_011234085.1, 151 aa), IL_RS06615 (WP_011234533.1, 170 aa)
  a (3R)-hydroxyacyl-[ACP] = a (2E)-enoyl-[ACP] + H2O
- FabB, 3-oxoacyl-[acyl-carrier-protein] synthase (COG0304; EC 2.3.1.41): IL_RS00710 (WP_011233403.1, 397 aa), IL_RS00725 (WP_011233406.1, 412 aa), IL_RS05235 (WP_011234272.1, 404 aa)
  a fatty acyl-[ACP] + malonyl-[ACP] + H(+) = a 3-oxoacyl-[ACP] + holo-[ACP] + CO2
- PaaJ, Acetyl-CoA acetyltransferase (COG0183; EC 2.3.1.9): IL_RS00065 (WP_011233274.1, 387 aa), IL_RS04440 (WP_011234123.1, 393 aa), IL_RS05080 (WP_011234245.1, 436 aa)
  2 acetyl-CoA = acetoacetyl-CoA + CoA
- FadB, 3-hydroxyacyl-CoA dehydrogenase (COG1250; EC 1.1.1.35): IL_RS00070 (WP_011233275.1, 718 aa), IL_RS05075 (WP_011234244.1, 708 aa)
  a (3S)-3-hydroxyacyl-CoA + NAD(+) = a 3-oxoacyl-CoA + NADH + H(+)
- CaiD, Enoyl-CoA hydratase/carnithine racemase (COG1024; EC 4.2.1.17;EC 4.2.1.149): IL_RS00070 (WP_011233275.1, 718 aa), IL_RS04420 (WP_011234119.1, 373 aa), IL_RS04460 (WP_011234127.1, 261 aa), IL_RS05075 (WP_011234244.1, 708 aa), IL_RS09565 (WP_011235095.1, 249 aa)
  (1) a 4-saturated-(3S)-3-hydroxyacyl-CoA = a (3E)-enoyl-CoA + H2O. (2) a (3S)-3-hydroxyacyl-CoA = a (2E)-enoyl-CoA + H2O; (R)-carnitinyl-CoA = crotonobetainyl-CoA + H2O
- CaiA, Acyl-CoA dehydrogenase (COG1960; EC 1.3.99.-): IL_RS00900 (WP_011233441.1, 390 aa), IL_RS04425 (WP_011234120.1, 385 aa), IL_RS04450 (WP_011234125.1, 389 aa), IL_RS04660 (WP_011234168.1, 779 aa), IL_RS07620 (WP_011234733.1, 415 aa), IL_RS07895 (WP_011234784.1, 559 aa), IL_RS08510 (WP_011234901.1, 817 aa), IL_RS10095 (WP_011235191.1, 594 aa)
- AcpP, Acyl carrier protein (COG0236): IL_RS00650 (WP_011233391.1, 83 aa), IL_RS06875 (WP_011234585.1, 79 aa)
Not found in this genome: FabI (COG0623)
